D-ribose degradation in Phaeobacter italicus

Class: Carbohydrate metabolism. Proteins placed by automatic annotation (unreviewed entries).

Sub-pathway: D-ribose 5-phosphate from beta-D-ribopyranose
Step 2 of 2: ribokinase (EC 2.7.1.15). Genes: rbsK (NIT7321_03585, A0A0H5DJA0)
  D-ribose + ATP = D-ribose 5-phosphate + ADP + H(+) [RHEA:13697]
